RNA degradation - Diaphorobacter limosus
KEGG pathway dls03018
Organism: Diaphorobacter limosus (Prokaryotes > Bacteria > Betaproteobacteria > Diaphorobacter)
Projected from a reference pathway through KEGG orthologs, so not all of it need apply to this organism.
Class: Genetic Information Processing > Folding, sorting and degradation

## Genes
* P4826_17170: RNA pyrophosphohydrolase [K08311; EC 3.6.1.-]
* P4826_18915: Rne/Rng family ribonuclease [K08300; EC 3.1.26.12]
* eno (P4826_17820): (GenBank) phosphopyruvate hydratase [K01689; EC 4.2.1.11]
* pnp (P4826_17575): (GenBank) polyribonucleotide nucleotidyltransferase [K00962; EC 2.7.7.8]
* P4826_01435: DEAD/DEAH box helicase [K11927; EC 5.6.2.7]
* P4826_07225: DEAD/DEAH box helicase [K11927; EC 5.6.2.7]
* rnr (P4826_06475): (GenBank) ribonuclease R [K12573; EC 3.1.13.1]
* recQ (P4826_12460): (GenBank) DNA helicase RecQ [K03654; EC 5.6.2.4]
* rho (P4826_03020): (GenBank) transcription termination factor Rho [K03628]
* dnaK (P4826_07410): (GenBank) molecular chaperone DnaK [K04043]
* groL (P4826_08615): (GenBank) chaperonin GroEL [K04077; EC 5.6.1.7]
* hfq (P4826_00130): (GenBank) RNA chaperone Hfq [K03666]
* ppk1 (P4826_05025): (GenBank) polyphosphate kinase 1 [K00937; EC 2.7.4.1]
* pcnB (P4826_06950): (GenBank) polynucleotide adenylyltransferase PcnB [K00970; EC 2.7.7.19]
